Proteasomal Pup-dependent pathway in Actinoplanes italicus

Class: Protein degradation. Proteins placed by automatic annotation (unreviewed entries).

Other members. Genes: prcB (CLV67_107296, A0A2T0KCP4), prcA (CLV67_107295, A0A2T0KCQ2), pup (CLV67_107297, A0A2T0KCQ6), pafA (CLV67_107294, A0A2T0KCR6)
